Aminoacyl-tRNA biosynthesis - Argiope bruennichi (wasp spider)
KEGG pathway abru00970
Organism: Argiope bruennichi (wasp spider) (Eukaryotes > Animals > other Arthropods > Chelicerates)
The steps and any description are KEGG's general ones. This genome's genes are matched to them by orthology.
Class: Genetic Information Processing > Translation

[Reactions]
L-Tyrosine => L-Tyrosyl-tRNA(Tyr). ATP + L-Tyrosine + tRNA(Tyr) <=> AMP + Diphosphate + L-Tyrosyl-tRNA(Tyr) (R02918, EC 6.1.1.1). Catalysed by tyrosyl-tRNA synthetase: TyrRS-m (129963269), TyrRS (129976697).
L-Alanine => L-Alanyl-tRNA. ATP + L-Alanine + tRNA(Ala) <=> AMP + Diphosphate + L-Alanyl-tRNA (R03038, EC 6.1.1.7). Catalysed by alanyl-tRNA synthetase: AlaRS (129972860), 129979194.
L-Arginine => L-Arginyl-tRNA(Arg). ATP + L-Arginine + tRNA(Arg) <=> AMP + Diphosphate + L-Arginyl-tRNA(Arg) (R03646, EC 6.1.1.19). Catalysed by arginyl-tRNA synthetase: ArgRS (129954758), 129975816, 129975859.
L-Asparagine => L-Asparaginyl-tRNA(Asn). ATP + L-Asparagine + tRNA(Asn) <=> AMP + Diphosphate + L-Asparaginyl-tRNA(Asn) (R03648, EC 6.1.1.22). Catalysed by asparaginyl-tRNA synthetase: AsnRS (129961566), AsnRS-m (129981448).
L-Asparaginyl-tRNA(Asn) => L-Aspartyl-tRNA(Asn). L-Asparaginyl-tRNA(Asn) + L-Glutamate + Orthophosphate + ADP <=> L-Aspartyl-tRNA(Asn) + L-Glutamine + ATP + H2O (R04212, EC 6.3.5.6). Catalysed by aspartyl-tRNA(Asn)/glutamyl-tRNA(Gln) amidotransferase subunit A: GatA (129976530); aspartyl-tRNA(Asn)/glutamyl-tRNA(Gln) amidotransferase subunit B: GatB (129965881); aspartyl-tRNA(Asn)/glutamyl-tRNA(Gln) amidotransferase subunit C: GatC (129969401).
L-Cysteine => L-Cysteinyl-tRNA(Cys). ATP + L-Cysteine + tRNA(Cys) <=> AMP + Diphosphate + L-Cysteinyl-tRNA(Cys) (R03650, EC 6.1.1.16). Catalysed by cysteinyl-tRNA synthetase: CysRS (129988123), CysRS-m (129962646).
L-Glutamine => Glutaminyl-tRNA. ATP + L-Glutamine + tRNA(Gln) <=> AMP + Diphosphate + Glutaminyl-tRNA (R03652, EC 6.1.1.18). Catalysed by glutaminyl-tRNA synthetase: GlnRS (129969185).
Glutaminyl-tRNA => L-Glutamyl-tRNA(Gln). Glutaminyl-tRNA + L-Glutamate + Orthophosphate + ADP <=> L-Glutamyl-tRNA(Gln) + L-Glutamine + ATP + H2O (R03905, EC 6.3.5.7). Catalysed by aspartyl-tRNA(Asn)/glutamyl-tRNA(Gln) amidotransferase subunit A: GatA; aspartyl-tRNA(Asn)/glutamyl-tRNA(Gln) amidotransferase subunit B: GatB; aspartyl-tRNA(Asn)/glutamyl-tRNA(Gln) amidotransferase subunit C: GatC.
Glycine => Glycyl-tRNA(Gly). ATP + Glycine + tRNA(Gly) <=> AMP + Diphosphate + Glycyl-tRNA(Gly) (R03654, EC 6.1.1.14). Catalysed by glycyl-tRNA synthetase: GlyRS (129981282).
L-Histidine => L-Histidyl-tRNA(His). ATP + L-Histidine + tRNA(His) <=> AMP + Diphosphate + L-Histidyl-tRNA(His) (R03655, EC 6.1.1.21). Catalysed by histidyl-tRNA synthetase: HisRS (129972516).
L-Isoleucine => L-Isoleucyl-tRNA(Ile). ATP + L-Isoleucine + tRNA(Ile) <=> AMP + Diphosphate + L-Isoleucyl-tRNA(Ile) (R03656, EC 6.1.1.5). Catalysed by isoleucyl-tRNA synthetase: IleRS (129988003), IleRS-m (129978537).
L-Leucine => L-Leucyl-tRNA. ATP + L-Leucine + tRNA(Leu) <=> AMP + Diphosphate + L-Leucyl-tRNA (R03657, EC 6.1.1.4). Catalysed by leucyl-tRNA synthetase: LeuRS (129968868), LeuRS-m (129964142).
L-Lysine => L-Lysyl-tRNA. ATP + L-Lysine + tRNA(Lys) <=> AMP + Diphosphate + L-Lysyl-tRNA (R03658, EC 6.1.1.6). Catalysed by lysyl-tRNA synthetase, class II: LysRS (129969573).
L-Methionine => L-Methionyl-tRNA. ATP + L-Methionine + tRNA(Met) <=> AMP + Diphosphate + L-Methionyl-tRNA (R03659, EC 6.1.1.10). Catalysed by methionyl-tRNA synthetase: MetRS-m (129960602), MetRS (129975648).
L-Methionyl-tRNA + 10-Formyltetrahydrofolate <=> Tetrahydrofolate + N-Formylmethionyl-tRNA (R03940, EC 2.1.2.9). Catalysed by methionyl-tRNA formyltransferase: 129971343.
L-Phenylalanine => L-Phenylalanyl-tRNA(Phe). ATP + L-Phenylalanine + tRNA(Phe) <=> AMP + Diphosphate + L-Phenylalanyl-tRNA(Phe) (R03660, EC 6.1.1.20). Catalysed by phenylalanyl-tRNA synthetase alpha chain: alpha-PheRS (129989175), PheRS-m (129962475); phenylalanyl-tRNA synthetase beta chain: beta-PheRS (129969342).
L-Proline => L-Prolyl-tRNA(Pro). ATP + L-Proline + tRNA(Pro) <=> AMP + Diphosphate + L-Prolyl-tRNA(Pro) (R03661, EC 6.1.1.15). Catalysed by prolyl-tRNA synthetase: ProRS-m (129988433); bifunctional glutamyl/prolyl-tRNA synthetase: GluProRS (129974910).
L-Serine => L-Seryl-tRNA(Ser). ATP + L-Serine + tRNA(Ser) <=> AMP + Diphosphate + L-Seryl-tRNA(Ser) (R03662, EC 6.1.1.11). Catalysed by seryl-tRNA synthetase: Slimp (129968712), SerRS (129958374), SerRS-m (129981277).
L-Threonine => L-Threonyl-tRNA(Thr). ATP + L-Threonine + tRNA(Thr) <=> AMP + Diphosphate + L-Threonyl-tRNA(Thr) (R03663, EC 6.1.1.3). Catalysed by threonyl-tRNA synthetase: ThrRS (129966911).
L-Tryptophan => L-Tryptophanyl-tRNA(Trp). ATP + L-Tryptophan + tRNA(Trp) <=> AMP + Diphosphate + L-Tryptophanyl-tRNA(Trp) (R03664, EC 6.1.1.2). Catalysed by tryptophanyl-tRNA synthetase: TrpRS-m (129975730), TrpRS (129965575).
L-Valine => L-Valyl-tRNA(Val). ATP + L-Valine + tRNA(Val) <=> AMP + Diphosphate + L-Valyl-tRNA(Val) (R03665, EC 6.1.1.9). Catalysed by valyl-tRNA synthetase: ValRS (129984199), 129972329.
L-Aspartate => L-Aspartyl-tRNA(Asp). tRNA(Asp) + L-Aspartate + ATP <=> L-Aspartyl-tRNA(Asp) + Diphosphate + AMP (R05577, EC 6.1.1.12). Catalysed by aspartyl-tRNA synthetase: AspRS-m (129968934); aspartyl-tRNA synthetase: AspRS (129976402).
L-Glutamate => L-Glutamyl-tRNA(Glu). tRNA(Glu) + L-Glutamate + ATP <=> L-Glutamyl-tRNA(Glu) + Diphosphate + AMP (R05578, EC 6.1.1.17). Catalysed by glutamyl-tRNA synthetase: GluRS-m (129975150); bifunctional glutamyl/prolyl-tRNA synthetase: GluProRS.
L-Serine => L-Seryl-tRNA(Sec). ATP + L-Serine + tRNA(Sec) <=> AMP + Diphosphate + L-Seryl-tRNA(Sec) (R08218, EC 6.1.1.11). Catalysed by seryl-tRNA synthetase: Slimp, SerRS, SerRS-m.
L-Seryl-tRNA(Sec) => O-Phosphoseryl-tRNA(Sec). L-Seryl-tRNA(Sec) + ATP <=> O-Phosphoseryl-tRNA(Sec) + ADP (R08223, EC 2.7.1.164). Catalysed by O-phosphoseryl-tRNA(Sec) kinase: Pstk (129966093).
O-Phosphoseryl-tRNA(Sec) => L-Selenocysteinyl-tRNA(Sec). O-Phosphoseryl-tRNA(Sec) + Selenophosphoric acid + H2O <=> L-Selenocysteinyl-tRNA(Sec) + 2 Orthophosphate (R08224, EC 2.9.1.2). Catalysed by O-phospho-L-seryl-tRNASec:L-selenocysteinyl-tRNA synthase: 129965934.
